A KEGG organism pathway
Organism: Ornithinimicrobium pulveris Y1847
Genes are placed on KEGG's reference pathway by orthology. The organism may not use every step.
Only part of this genome's gene assignments is listed here.

## Reactions
  2-Oxoadipate => Glutaryl-CoA. 2-Oxoadipate + CoA + NAD+ <=> Glutaryl-CoA + CO2 + NADH + H+ (R01933, EC 1.2.1.-). Catalysed by dihydrolipoyl dehydrogenase: lpdA (ACQBAT_05725), lpdA (ACQBAT_13275).

The pathway described above: Tryptophan metabolism - Ornithinimicrobium pulveris Y1847
KEGG pathway opu00380
Class: Metabolism > Amino acid metabolism
